MapMan bin: Protein biosynthesis > ribosome biogenesis > large ribosomal subunit (LSU) > LSU proteome > component RPL35
Species: Coffea canephora
Database: MapMan bin assignment (PLAZA 5.0)
Identifier: 17.1.2.1.35
Parent bin: Protein biosynthesis > ribosome biogenesis > large ribosomal subunit (LSU) > LSU proteome

Genes assigned to this bin (3):
- Cc01_g12170
- Cc00_g13980
- Cc01_g04620
